Pathway: Two-component system - Pelodictyon luteolum
KEGG pathway plt02020
Organism: Pelodictyon luteolum (Prokaryotes > Bacteria > Chlorobiota > Pelodictyon)
Genes are placed on KEGG's reference pathway by orthology. The organism may not use every step.
Class: Environmental Information Processing > Signal transduction

Two-component signal transduction systems enable bacteria to sense, respond, and adapt to changes in their environment or in their intracellular state. Each two-component system consists of a sensor protein-histidine kinase (HK) and a response regulator (RR). In the prototypical two-component pathway, the sensor HK phosphorylates its own conserved His residue in response to a signal(s) in the environment. Subsequently, the phosphoryl group of HK is transferred onto a specific Asp residue on the RR. The activated RR can then effect changes in cellular physiology, often by regulating gene expression. Two-component pathways thus often enable cells to sense and respond to stimuli by inducing changes in transcription.

[Interactions and regulation (reference wiring, genes placed by orthology)]
* Orthophosphate is linked to Plut_0633 [phoR]/Plut_1393 [phoR] (relation type not given).
* Plut_0633 [phoR]/Plut_1393 [phoR] activates Plut_0632 [phoB] by phosphorylation.
* Plut_0632 [phoB] induces expression of Plut_2085 [ALP].

[Genes]
* Plut_0633: multi-sensor signal transduction histidine kinase [K07636; EC 2.7.13.3]
* Plut_1393: histidine kinase [K07636; EC 2.7.13.3]
* Plut_0632: two component transcriptional regulator, winged helix family [K07657]
* Plut_2085: Alkaline phosphatase [K01077; EC 3.1.3.1]
* Plut_1097: phosphate ABC transporter substrate-binding protein, PhoT family [K02040]
* Plut_1245: phosphate ABC transporter substrate-binding protein, PhoT family [K02040]
* Plut_1246: phosphate ABC transporter substrate-binding protein, PhoT family [K02040]
* Plut_0384: Trypsin-like serine protease [K04771; EC 3.4.21.107]
* Plut_1467: Peptidase S1C, Do [K04771; EC 3.4.21.107]
* Plut_2133: chromosomal replication initiator protein DnaA [K02313]
* Plut_0896: Malate dehydrogenase (oxaloacetate decarboxylating) [K00027; EC 1.1.1.38]
* Plut_0801: pilus assembly protein PilA [K02651]
* Plut_0660: pilus assembly protein CpaB [K02279]
* Plut_0800: pilus assembly protein CpaB [K02279]
* Plut_0659: type II secretion system protein [K02280]
* Plut_0799: type II secretion system protein [K02280]
* Plut_0656: Flp pilus assembly protein ATPase CpaE-like protein [K02282]
* Plut_0796: Flp pilus assembly protein ATPase CpaE-like protein [K02282]
* Plut_0655: type II secretion system protein [K02283; EC 7.4.2.8]
* Plut_0795: type II secretion system protein [K02283; EC 7.4.2.8]
* Plut_0654: TadB protein [K12510]
* Plut_0794: TadB protein [K12510]
* Plut_0653: TadC protein [K12511]
* Plut_0793: TadC protein [K12511]
* Plut_0090: nitrogen regulatory protein P-II [K04751]
* Plut_1413: glutamine synthetase [K01915; EC 6.3.1.2]
* Plut_1527: DNA-binding protein Fis / transcriptional regulator, Fis family [K02584]
* Plut_1361: putative transcriptional regulator, Fis family [K07713]
* Plut_1258: two component transcriptional regulator, Fis family [K07714]
* Plut_0929: RNA polymerase, sigma 54 subunit, RpoN/SigL [K03092]
* Plut_1446: Ni-Fe hydrogenase, small subunit [K06282; EC 1.12.99.6]
* Plut_1447: hydrogenase large chain [K06281; EC 1.12.99.6]
* Plut_1448: Nickel-dependent hydrogenase b-type cytochrome subunit [K03620]
* Plut_1232: PAS/PAC sensor hybrid histidine kinase [K13587; EC 2.7.13.3]
* Plut_1538: cytochrome c, putative [K08738]
* Plut_1980: C-type cytochrome, putative [K08738]
* Plut_0475: cytochrome bd quinol oxidase subunit 1 apoprotein [K00425; EC 7.1.1.7]
* Plut_0474: cytochrome bd quinol oxidase subunit 2 apoprotein [K00426; EC 7.1.1.7]
* Plut_0057: outer membrane protein, putative [K12340]
* Plut_0494: FusA/NodT family protein [K12340]
* Plut_0710: Outer membrane protein-like protein [K12340]
* Plut_0733: outer membrane efflux protein, putative [K12340]
* Plut_0872: Outer membrane protein-like protein [K12340]
* Plut_1333: outer membrane efflux protein, putative [K12340]
* Plut_2001: LipD protein, putative [K12340]
* Plut_1369: capsular polysaccharide export protein, putative [K01991]
* Plut_1889: capsule polysaccharide export system periplasmic protein [K01991]
* Plut_1351: PAS/PAC sensor hybrid histidine kinase
* Plut_1396: response regulator receiver domain protein (CheY-like)
